MapMan bin: Nutrient uptake > sulfur assimilation > sulfate assimilation > (phospho)adenosine phosphosulfate reductase (APR)
Species: Zoysia japonica ssp. nagirizaki
Database: MapMan bin assignment (PLAZA 5.0)
Identifier: 25.2.1.3
Parent bin: Nutrient uptake > sulfur assimilation > sulfate assimilation

Genes assigned to this bin (2):
- Zjn_sc00060.1.g00740.1.am.mkhc
- Zjn_sc00001.1.g08900.1.sm.mkhc
